Glycine and Serine Metabolism in Streptomyces sparsogenes ATCC 25498
Subsystem of EMBL GEMs Streptomyces sparsogenes ATCC 25498, a genome-scale metabolic model of Streptomyces sparsogenes ATCC 25498. It holds 10 reactions and 17 genes.
The model file names no subsystems; reactions are grouped by the subsystem or pathway that their identifiers have in BiGG, VMH, KEGG or MetaCyc, so a group may be only a fragment of its pathway.

1. D-serine dehydrogenase
   NADP+ + D-Serine ⇌ 2-Aminomalonate semialdehyde + H+ + NADPH  (cytosol)
   Genes: WP_079150914.1

2. L-serine dehydrogenase, EC 1.1.1.276
   NADP+ + L-Serine ⇌ 2-Aminomalonate semialdehyde + H+ + NADPH  (cytosol)
   Genes: WP_065962758.1 or WP_079150914.1

3. Glycerate kinase, EC 2.7.1.31
   ATP + (R)-Glycerate → D-Glycerate 2-phosphate + ADP + H+  (cytosol)
   Genes: WP_065965797.1

4. Phosphoglycerate dehydrogenase, EC 1.1.1.95
   3-Phospho-D-glycerate + NAD+ → 3-Phosphohydroxypyruvate + H+ + NADH  (cytosol)
   Genes: WP_065962389.1 or WP_065965019.1 or WP_065966941.1

5. Phosphoserine transaminase, EC 2.6.1.52
   3-Phosphohydroxypyruvate + L-Glutamate → 2-Oxoglutarate + O-Phospho-L-serine  (cytosol)
   Genes: WP_065960902.1

6. Phosphoserine phosphatase (L-serine), EC 3.1.3.3
   H2O + O-Phospho-L-serine → Phosphate + L-Serine  (cytosol)
   Genes: WP_065958242.1 or WP_065962729.1

7. Glycine hydroxymethyltransferase, reversible, EC 2.1.2.1
   L-Serine + 5,6,7,8-Tetrahydrofolate ⇌ Glycine + H2O + 5,10-Methylenetetrahydrofolate  (cytosol)
   Genes: WP_065960688.1 or WP_065964912.1

8. Glycine C-acetyltransferase, EC 2.3.1.37
   Acetyl-CoA + Glycine ⇌ L-2-Amino-3-oxobutanoate + CoA  (cytosol)
   Genes: WP_065958756.1

9. L-serine deaminase, EC 4.3.1.19
   L-Serine → Ammonium + Pyruvate  (cytosol)
   Genes: WP_065963791.1 or WP_065964910.1 or WP_065967358.1

10. L-threonine dehydrogenase, EC 1.1.1.103
   NAD+ + L-Threonine → L-2-Amino-3-oxobutanoate + H+ + NADH  (cytosol)
   Genes: WP_065959924.1 or WP_065966441.1

Genes: WP_079150914.1, WP_065960688.1, WP_065964912.1, WP_065958756.1, WP_065965797.1, WP_065962758.1, WP_065962389.1, WP_065965019.1, WP_065966941.1, WP_065960902.1, WP_065958242.1, WP_065962729.1, WP_065963791.1, WP_065964910.1, WP_065967358.1, WP_065959924.1, WP_065966441.1